Tricarboxylic acid cycle in Musa acuminata subsp. malaccensis

Class: Carbohydrate metabolism. Proteins placed by automatic annotation (unreviewed entries).

Sub-pathway: succinate from succinyl-CoA (ligase route)
Step 1 of 1: succinate--CoA ligase (ADP-forming) (EC 6.2.1.5). Genes: Ma02_g14300 (A0A804I2Q4), Ma08_g15010 (A0A804K6R6), Ma08_g20070 (A0A804K8N1)
  succinate + ATP + CoA = succinyl-CoA + ADP + phosphate [RHEA:17661]

Sub-pathway: fumarate from succinate (eukaryal route)
Step 1 of 1: succinate dehydrogenase (EC 1.3.5.1). Genes: Ma06_g33330 (A0A804JN70), Ma07_g00800 (A0A804JQR2), Ma07_g02860 (A0A804JRH4), Ma11_g08320 (A0A804L5M5), Ma11_g17610 (A0A804L8Y2)
  a quinone + succinate = fumarate + a quinol [RHEA:40523]

Not placed at a step:
Other members. Genes: Ma05_g19610 (A0A804J6B5), Ma11_g00750 (A0A804L2S8)
